Murein Recycling in Loktanella sediminum DSM 28715
Subsystem of EMBL GEMs Loktanella sediminum DSM 28715, a genome-scale metabolic model of Loktanella sediminum DSM 28715. It holds 26 reactions and 18 genes.
The model file names no subsystems; reactions are grouped by the subsystem or pathway that their identifiers have in BiGG, VMH, KEGG or MetaCyc, so a group may be only a fragment of its pathway.

1. Murein D,D-endopeptidase (murein5px4p) (periplasm)
   H2O + Two disacharide linked murein units, pentapeptide crosslinked tetrapeptide (A2pm->D-ala) (middle of chain) => Two linked disacharide pentapeptide and tetrapeptide murein units (uncrosslinked, middle of chain)  (periplasm)
   Genes: WP_072900279.1 or WP_072900776.1

2. Murein D,D-endopeptidase (murein4px4px4p) (periplasm)
   H2O + Three disacharide linked murein units (tetrapeptide crosslinked tetrapeptide (A2pm->D-ala) & tetrapeptide corsslinked tetrapeptide (A2pm->D-ala)) (middle of chain) => Three disacharide linked murein units (tetrapeptide crosslinked tetrapeptide (A2pm->D-ala), one uncrosslinked tetrapaptide) (middle of chain)  (periplasm)
   Genes: WP_072900279.1 or WP_072900776.1

3. Murein lytic transglycosylase (murein4px4p4p) (periplasm)
   Three disacharide linked murein units (tetrapeptide crosslinked tetrapeptide (A2pm->D-ala), one uncrosslinked tetrapaptide) (middle of chain) => N-Acetyl-D-glucosamine(anhydrous)N-Acetylmuramyl-tetrapeptide + Two disacharide linked murein units, tetrapeptide corsslinked tetrapeptide (A2pm->D-ala) (middle of chain)  (periplasm)
   Genes: WP_072899124.1 or WP_072899990.1 or WP_072900610.1 or WP_072900627.1 or WP_083526274.1

4. N-Acetyl-D-glucosamine(anhydrous)N-Acetylmuramyl-tetrapeptide amidase (periplasm)
   N-Acetyl-D-glucosamine(anhydrous)N-Acetylmuramyl-tetrapeptide + H2O => L-alanine-D-glutamate-meso-2,6-diaminoheptanedioate-D-alanine + N-Acetyl-D-glucosamine(anhydrous)N-Acetylmuramic acid  (periplasm)
   Genes: WP_083526158.1

5. GlcNAc-anhMurNAc tetrapeptide transport in via proton symport (periplasm)
   N-Acetyl-D-glucosamine(anhydrous)N-Acetylmuramyl-tetrapeptide [periplasm] + H+ [periplasm] => N-Acetyl-D-glucosamine(anhydrous)N-Acetylmuramyl-tetrapeptide [cytosol] + H+ [cytosol]

6. N-Acetyl-D-glucosamine(anhydrous)N-Acetylmuramyl-tetrapeptide amidase
   N-Acetyl-D-glucosamine(anhydrous)N-Acetylmuramyl-tetrapeptide + H2O => L-alanine-D-glutamate-meso-2,6-diaminoheptanedioate-D-alanine + N-Acetyl-D-glucosamine(anhydrous)N-Acetylmuramic acid  (cytosol)
   Genes: WP_072900445.1

7. Tetrapeptide L,D-carboxypeptidase
   L-alanine-D-glutamate-meso-2,6-diaminoheptanedioate-D-alanine + H2O => L-alanine-D-glutamate-meso-2,6-diaminoheptanedioate + D-Alanine  (cytosol)

8. L-alanyl-gamma-D-glutamyl-meso-diaminopimelate hydrolase
   L-alanine-D-glutamate-meso-2,6-diaminoheptanedioate + H2O => Meso-2,6-Diaminoheptanedioate + L-alanine-D-glutamate  (cytosol)

9. L-alanyl-gamma-glutamate epimerase, EC 5.1.1.20
   L-alanine-D-glutamate <=> L-alanine-L-glutamate  (cytosol)
   Genes: WP_072900890.1

10. L-alanyl-gamma-L-glutamate peptidase, EC 3.4.13.18
   L-alanine-L-glutamate + H2O => L-Alanine + L-Glutamate  (cytosol)

11. UDP-N-acetylmuramate:L-alanyl-gamma-D-glutamyl-meso-diaminopimelate ligase
   L-alanine-D-glutamate-meso-2,6-diaminoheptanedioate + ATP + UDP-N-acetylmuramate => ADP + H+ + Phosphate + UDP-N-acetylmuramoyl-L-alanyl-D-gamma-glutamyl-meso-2,6-diaminopimelate  (cytosol)

12. N-Acetyl-D-glucosamine(anhydrous)N-Acetylmuramyl beta -1,4-N-acetylglucosaminidase
   N-Acetyl-D-glucosamine(anhydrous)N-Acetylmuramic acid + H2O => N-Acetyl-D-glucosamine + 1,6-anhydrous-N-Acetylmuramate  (cytosol)
   Genes: WP_072899011.1

13. N-acetylglucosamine kinase, EC 2.7.1.59
   N-Acetyl-D-glucosamine + ATP => N-Acetyl-D-glucosamine 6-phosphate + ADP + H+  (cytosol)
   Genes: WP_072902902.1

14. 1,6-anhydrous-N-Acetylmuramate kinase
   1,6-anhydrous-N-Acetylmuramate + ATP + H2O => N-acetylmuramate 6-phosphate + ADP + H+  (cytosol)
   Genes: WP_072898880.1

15. N-Acetyl-D-glucosamine(anhydrous)N-Acetylmuramyl-tetrapeptide beta -1,4-N-acetylglucosaminidase
   N-Acetyl-D-glucosamine(anhydrous)N-Acetylmuramyl-tetrapeptide + H2O => N-Acetyl-D-glucosamine + 1,6-anhydrous-N-Acetylmuramyl-tetrapeptide  (cytosol)
   Genes: WP_072899011.1

16. Anhydrous-N-Acetylmuramyl-tetrapeptide amidase
   1,6-anhydrous-N-Acetylmuramyl-tetrapeptide + H2O => L-alanine-D-glutamate-meso-2,6-diaminoheptanedioate-D-alanine + 1,6-anhydrous-N-Acetylmuramate  (cytosol)
   Genes: WP_072900445.1

17. Murein D,D-endopeptidase (murein4px4p) (periplasm)
   H2O + Two disacharide linked murein units, tetrapeptide corsslinked tetrapeptide (A2pm->D-ala) (middle of chain) => Two linked disacharide tetrapeptide murein units (uncrosslinked, middle of chain)  (periplasm)
   Genes: WP_072900279.1 or WP_072900776.1

18. Murein lytic transglycosylase (murein4p4p) (periplasm)
   Two linked disacharide tetrapeptide murein units (uncrosslinked, middle of chain) => 2 N-Acetyl-D-glucosamine(anhydrous)N-Acetylmuramyl-tetrapeptide  (periplasm)
   Genes: WP_072899124.1 or WP_072899990.1 or WP_072900610.1 or WP_072900627.1 or WP_083526274.1

19. Murein L,D-endopeptidase (murein3px3p) (periplasm)
   H2O + Two disacharide linked murein units, tripeptide crosslinked tripeptide (A2pm->A2pm) (middle of chain) => Two linked disacharide tripeptide murein units (uncrosslinked, middle of chain)  (periplasm)
   Genes: WP_072898802.1 or WP_072900742.1 or WP_072901630.1 or WP_072901632.1 or WP_072902541.1

20. Murein lytic transglycosylase (murein3p3p) (periplasm)
   Two linked disacharide tripeptide murein units (uncrosslinked, middle of chain) => 2 N-Acetyl-D-glucosamine(anhydrous)N-Acetylmuramyl-tripeptide  (periplasm)
   Genes: WP_072899124.1 or WP_072899990.1 or WP_072900610.1 or WP_072900627.1 or WP_083526274.1

21. GlcNAc-anhMurNAc tripeptide transport in via proton symport (periplasm)
   N-Acetyl-D-glucosamine(anhydrous)N-Acetylmuramyl-tripeptide [periplasm] + H+ [periplasm] => N-Acetyl-D-glucosamine(anhydrous)N-Acetylmuramyl-tripeptide [cytosol] + H+ [cytosol]

22. N-Acetyl-D-glucosamine(anhydrous)N-Acetylmuramyl-tripeptide amidase
   N-Acetyl-D-glucosamine(anhydrous)N-Acetylmuramyl-tripeptide + H2O => L-alanine-D-glutamate-meso-2,6-diaminoheptanedioate + N-Acetyl-D-glucosamine(anhydrous)N-Acetylmuramic acid  (cytosol)
   Genes: WP_072900445.1

23. N-Acetyl-D-glucosamine(anhydrous)N-Acetylmuramyl-tripeptide beta -1,4-N-acetylglucosaminidase
   N-Acetyl-D-glucosamine(anhydrous)N-Acetylmuramyl-tripeptide + H2O => N-Acetyl-D-glucosamine + 1,6-anhydrous-N-Acetylmuramyl-tripeptide  (cytosol)
   Genes: WP_072899011.1

24. Anhydrous-N-Acetylmuramyl-tripeptide amidase
   1,6-anhydrous-N-Acetylmuramyl-tripeptide + H2O => L-alanine-D-glutamate-meso-2,6-diaminoheptanedioate + 1,6-anhydrous-N-Acetylmuramate  (cytosol)
   Genes: WP_072900445.1

25. Murein L,D-endopeptidase (murein5px3p) (periplasm)
   H2O + Two disacharide linked murein units, pentapeptide corsslinked tripeptide (A2pm->A2pm) (middle of chain) => Two linked disacharide pentapeptide and tripeptide murein units (uncrosslinked, middle of chain)  (periplasm)
   Genes: WP_072898802.1 or WP_072900742.1 or WP_072901630.1 or WP_072901632.1 or WP_072902541.1

26. Murein lytic transglycosylase (murein4p3p) (periplasm)
   Two linked disacharide tetrapeptide and tripeptide murein units (uncrosslinked, middle of chain) => N-Acetyl-D-glucosamine(anhydrous)N-Acetylmuramyl-tripeptide + N-Acetyl-D-glucosamine(anhydrous)N-Acetylmuramyl-tetrapeptide  (periplasm)
   Genes: WP_072899124.1 or WP_072899990.1 or WP_072900610.1 or WP_072900627.1 or WP_083526274.1

Genes: WP_072902902.1, WP_072900445.1, WP_072899011.1, WP_083526158.1, WP_072900890.1, WP_072898880.1, WP_072900279.1, WP_072900776.1, WP_072898802.1, WP_072900742.1, WP_072901630.1, WP_072901632.1, WP_072902541.1, WP_072899124.1, WP_072899990.1, WP_072900610.1, WP_072900627.1, WP_083526274.1